Amino Acid Metabolism in Ferrithrix thermotolerans DSM 19514
Subsystem of EMBL GEMs Ferrithrix thermotolerans DSM 19514, a genome-scale metabolic model of Ferrithrix thermotolerans DSM 19514. It holds 4 reactions and 6 genes.
The model file names no subsystems; reactions are grouped by the subsystem or pathway that their identifiers have in BiGG, VMH, KEGG or MetaCyc, so a group may be only a fragment of its pathway.

reaction | equation | compartment | EC | gene rule | PMID
L-alanine dehydrogenase | L-Alanine + H2O + NAD+ -> H+ + NADH + Ammonium + Pyruvate | cytosol | 1.4.1.1 | WP_072790240.1 | -
Pyridoxal-5-phosphate synthase | Glyceraldehyde 3-phosphate + L-Glutamine + Alpha-D-Ribose 5-phosphate -> L-Glutamate + H+ + 3 H2O + Phosphate + Pyridoxal 5'-phosphate | cytosol | - | WP_072788017.1 and WP_084660078.1 | -
Ornithine transacetylase | N2-Acetyl-L-ornithine + L-Glutamate <-> N-Acetyl-L-glutamate + Ornithine | cytosol | 2.3.1.35 | WP_072789134.1 or WP_084660027.1 | -
PUTA3 | L-Glutamate 5-semialdehyde + H2O + NAD+ -> L-Glutamate + 2 H+ + NADH | cytosol | 1.2.1.88 | WP_072787940.1 | -